# Base excision repair - Paenibacillus glucanolyticus
KEGG pathway pglu03410
Organism: Paenibacillus glucanolyticus (Prokaryotes > Bacteria > Bacilli > Paenibacillus)
Genes are placed on KEGG's reference pathway by orthology. The organism may not use every step.
Only part of this genome's gene assignments is listed here.
Class: Genetic Information Processing > Replication and repair

Genes
A3958_02720: exodeoxyribonuclease III [K01142; EC 3.1.11.2]
